Nicotinate and nicotinamide metabolism in Megasphaera hutchinsoni
Subsystem of 1588748.4 (emmamglass/ProbioticsAndWomensHealth), a genome-scale metabolic model of Megasphaera hutchinsoni. It holds 13 reactions and 14 genes.
The model file names no subsystems; reactions are grouped by the subsystem or pathway that their identifiers have in BiGG, VMH, KEGG or MetaCyc, so a group may be only a fragment of its pathway.
Identifiers like med:MELS_1013 are KEGG genes, often of other species, which seem to stand in for this genome's matching genes.

1. Rxnbwi-19.X (rxn38696_c), EC 2.7.1.23
   ATP + NAD ⇌ NADP + ADP + H+  (cytosol)
   Genes: med:MELS_1013

2. NAD diphosphatase (rxn38181_c), EC 3.6.1.22, 3.6.1.9
   H2O + NAD → AMP + 2 H+ + Nicotinamide ribonucleotide  (cytosol)
   Genes: rir:BN877_I1508

3. Atp:Nicotinamide-Nucleotide Adenylyltransferase, Nucleus (rxn35311_c), EC 2.7.7.1, 2.7.7.18
   Nicotinamide ribonucleotide + ATP ⇌ NAD + PPi  (cytosol)
   Genes: mdn:JT25_011535 or smf:Smon_0517 or mul:MUL_3692 or med:MELS_2066 or clt:CM240_1495

4. ATP:N-ribosylnicotinamide 5'-phosphotransferase (rxn01671_c), EC 2.7.1.22
   ATP + N-Ribosylnicotinamide ⇌ ADP + H+ + Nicotinamide ribonucleotide  (cytosol)
   Genes: smf:Smon_0517

5. Nicotinamide-D-ribonucleotide amidohydrolase (rxn01669_c), EC 3.5.1.42
   H2O + Nicotinamide ribonucleotide ⇌ NH3 + Nicotinate ribonucleotide  (cytosol)
   Genes: mhw:ACT01_01430

6. Atp:Nicotinamide-Nucleotide Adenylyltransferase, Nucleus (rxn35310_c), EC 2.7.7.1, 2.7.7.18
   Nicotinate ribonucleotide + ATP → Deamido-NAD + PPi  (cytosol)
   Genes: mdn:JT25_011535 or smf:Smon_0517 or mul:MUL_3692 or med:MELS_2066 or clt:CM240_1495

7. Nad(+) Synthase (Glutamine-Hydrolysing) (rxn33083_c), EC 6.3.5.1
   H2O + ATP + L-Glutamine + Deamido-NAD → NAD + PPi + AMP + L-Glutamate + 2 H+  (cytosol)
   Genes: meg:DKB62_11505

8. Deamino-NAD+ nucleotidohydrolase (rxn02154_c), EC 3.6.1.22, 3.6.1.9
   H2O + Deamido-NAD ⇌ AMP + 2 H+ + Nicotinate ribonucleotide  (cytosol)
   Genes: rir:BN877_I1508

9. Nicotinate Phosphoribosyltransferase (rxn31946_c), EC 2.4.2.11
   PPi + Nicotinate ribonucleotide ⇌ PRPP + Niacin  (cytosol)
   Genes: med:MELS_2165 or aaxa:NCTC10138_01451

10. Nicotinate D-ribonucleoside:orthophosphate ribosyltransferase (rxn01647_c), EC 2.4.2.1
   Nicotinate D-ribonucleoside + Phosphate ⇌ Niacin + H+ + Ribose 1-phosphate  (cytosol)
   Genes: med:MELS_1150

11. N-Ribosylnicotinamide:orthophosphate ribosyltransferase (rxn01646_c), EC 2.4.2.1
   N-Ribosylnicotinamide + Phosphate ⇌ Nicotinamide + H+ + Ribose 1-phosphate  (cytosol)
   Genes: med:MELS_1150

12. Nicotinate D-ribonucleotide phosphohydrolase (rxn02400_c), EC 3.1.3.5
   H2O + Nicotinate ribonucleotide → Phosphate + Nicotinate D-ribonucleoside  (cytosol)
   Genes: bpf:BpOF4_05935 or meg:DKB62_04520

13. Nicotinamide ribonucleotide phosphohydrolase (rxn30860_c), EC 3.1.3.5
   H2O + Nicotinamide ribonucleotide ⇌ Phosphate + N-Ribosylnicotinamide  (cytosol)
   Genes: bpf:BpOF4_05935 or meg:DKB62_04520

Genes: mdn:JT25_011535, smf:Smon_0517, mul:MUL_3692, med:MELS_2066, clt:CM240_1495, med:MELS_1013, med:MELS_1150, med:MELS_2165, aaxa:NCTC10138_01451, mhw:ACT01_01430, meg:DKB62_11505, rir:BN877_I1508, bpf:BpOF4_05935, meg:DKB62_04520